Organism: Raphanus sativus
Source: PlantRegMap
Method: promoter motif matches that lie in conserved elements or pass the FunTFBS conservation filter

Targets with a functional binding site (FunTFBS) (130):
Rsa1.0_00079.1_g00034.1, Rsa1.0_00846.1_g00006.1, Rsa1.0_04021.1_g00002.1, Rsa1.0_00108.1_g00031.1, Rsa1.0_00061.1_g00025.1, Rsa1.0_03067.1_g00003.1, Rsa1.0_00195.1_g00008.1, Rsa1.0_00178.1_g00005.1, Rsa1.0_03964.1_g00007.1, Rsa1.0_01329.1_g00003.1, Rsa1.0_00257.1_g00001.1, Rsa1.0_03700.1_g00006.1, Rsa1.0_01156.1_g00009.1, Rsa1.0_00341.1_g00038.1, Rsa1.0_00609.1_g00003.1, Rsa1.0_00349.1_g00016.1, Rsa1.0_00722.1_g00002.1, Rsa1.0_04535.1_g00006.1, Rsa1.0_01983.1_g00003.1, Rsa1.0_00877.1_g00004.1, Rsa1.0_00862.1_g00001.1, Rsa1.0_00016.1_g00102.1, Rsa1.0_03847.1_g00002.1, Rsa1.0_02257.1_g00008.1, Rsa1.0_00551.1_g00018.1,
Rsa1.0_00674.1_g00007.1, Rsa1.0_01157.1_g00005.1, Rsa1.0_00201.1_g00021.1, Rsa1.0_03723.1_g00002.1, Rsa1.0_00016.1_g00070.1, Rsa1.0_05083.1_g00002.1, Rsa1.0_00191.1_g00001.1, Rsa1.0_02648.1_g00007.1, Rsa1.0_00111.1_g00057.1, Rsa1.0_03617.1_g00001.1, Rsa1.0_00101.1_g00012.1, Rsa1.0_03605.1_g00003.1, Rsa1.0_01441.1_g00007.1, Rsa1.0_02356.1_g00002.1, Rsa1.0_03261.1_g00004.1, Rsa1.0_05541.1_g00002.1, Rsa1.0_00215.1_g00023.1, Rsa1.0_02848.1_g00007.1, Rsa1.0_01273.1_g00004.1, Rsa1.0_01611.1_g00006.1, Rsa1.0_00837.1_g00004.1, Rsa1.0_03660.1_g00001.1, Rsa1.0_06737.1_g00002.1, Rsa1.0_00661.1_g00007.1, Rsa1.0_00079.1_g00027.1,
Rsa1.0_00085.1_g00007.1, Rsa1.0_02386.1_g00007.1, Rsa1.0_01183.1_g00004.1, Rsa1.0_01782.1_g00010.1, Rsa1.0_02994.1_g00003.1, Rsa1.0_00240.1_g00004.1, Rsa1.0_00093.1_g00004.1, Rsa1.0_00116.1_g00028.1, Rsa1.0_00065.1_g00045.1, Rsa1.0_00085.1_g00021.1, Rsa1.0_01751.1_g00006.1, Rsa1.0_05621.1_g00001.1, Rsa1.0_00349.1_g00017.1, Rsa1.0_00977.1_g00017.1, Rsa1.0_01245.1_g00007.1, Rsa1.0_00819.1_g00012.1, Rsa1.0_04456.1_g00003.1, Rsa1.0_00597.1_g00003.1, Rsa1.0_00100.1_g00046.1, Rsa1.0_00858.1_g00005.1, Rsa1.0_00020.1_g00004.1, Rsa1.0_00449.1_g00007.1, Rsa1.0_00038.1_g00045.1, Rsa1.0_01941.1_g00009.1, Rsa1.0_01510.1_g00006.1,
Rsa1.0_03605.1_g00002.1, Rsa1.0_00016.1_g00069.1, Rsa1.0_00019.1_g00046.1, Rsa1.0_00369.1_g00005.1, Rsa1.0_02239.1_g00004.1, Rsa1.0_01363.1_g00004.1, Rsa1.0_00453.1_g00009.1, Rsa1.0_00034.1_g00005.1, Rsa1.0_00651.1_g00005.1, Rsa1.0_00089.1_g00009.1, Rsa1.0_00571.1_g00023.1, Rsa1.0_00936.1_g00002.1, Rsa1.0_00653.1_g00009.1, Rsa1.0_01419.1_g00017.1, Rsa1.0_03956.1_g00004.1, Rsa1.0_03623.1_g00002.1, Rsa1.0_00083.1_g00017.1, Rsa1.0_00811.1_g00001.1, Rsa1.0_00365.1_g00018.1, Rsa1.0_01329.1_g00004.1, Rsa1.0_00067.1_g00053.1, Rsa1.0_02177.1_g00001.1, Rsa1.0_06797.1_g00002.1, Rsa1.0_01505.1_g00007.1, Rsa1.0_00016.1_g00103.1,
Rsa1.0_00264.1_g00017.1, Rsa1.0_00668.1_g00012.1, Rsa1.0_00079.1_g00026.1, Rsa1.0_00049.1_g00014.1, Rsa1.0_00134.1_g00030.1, Rsa1.0_00224.1_g00005.1, Rsa1.0_00677.1_g00008.1, Rsa1.0_00661.1_g00006.1, Rsa1.0_02772.1_g00008.1, Rsa1.0_00354.1_g00019.1, Rsa1.0_00009.1_g00044.1, Rsa1.0_02521.1_g00006.1, Rsa1.0_01600.1_g00008.1, Rsa1.0_03825.1_g00002.1, Rsa1.0_00047.1_g00017.1, Rsa1.0_01004.1_g00012.1, Rsa1.0_02356.1_g00006.1, Rsa1.0_00204.1_g00022.1, Rsa1.0_04500.1_g00002.1, Rsa1.0_03187.1_g00002.1, Rsa1.0_03900.1_g00003.1, Rsa1.0_00771.1_g00001.1, Rsa1.0_00601.1_g00016.1, Rsa1.0_00221.1_g00026.1, Rsa1.0_00303.1_g00004.1,
Rsa1.0_01991.1_g00004.1, Rsa1.0_01119.1_g00009.1, Rsa1.0_02931.1_g00009.1, Rsa1.0_04055.1_g00005.1, Rsa1.0_05206.1_g00003.1

Targets with a motif in a conserved element (393):
Rsa1.0_00978.1_g00013.1, Rsa1.0_00313.1_g00004.1, Rsa1.0_01444.1_g00012.1, Rsa1.0_02297.1_g00005.1, Rsa1.0_01991.1_g00005.1, Rsa1.0_01172.1_g00007.1, Rsa1.0_00122.1_g00014.1, Rsa1.0_00168.1_g00005.1, Rsa1.0_01356.1_g00001.1, Rsa1.0_00199.1_g00014.1, Rsa1.0_02663.1_g00003.1, Rsa1.0_00001.1_g00057.1, Rsa1.0_04085.1_g00001.1, Rsa1.0_00179.1_g00045.1, Rsa1.0_03125.1_g00005.1, Rsa1.0_01957.1_g00002.1, Rsa1.0_01393.1_g00002.1, Rsa1.0_00310.1_g00013.1, Rsa1.0_00157.1_g00027.1, Rsa1.0_00639.1_g00002.1, Rsa1.0_00118.1_g00013.1, Rsa1.0_01630.1_g00002.1, Rsa1.0_01502.1_g00008.1, Rsa1.0_00060.1_g00015.1, Rsa1.0_06784.1_g00001.1,
Rsa1.0_06516.1_g00002.1, Rsa1.0_01207.1_g00003.1, Rsa1.0_02975.1_g00001.1, Rsa1.0_02406.1_g00009.1, Rsa1.0_01026.1_g00015.1, Rsa1.0_00416.1_g00005.1, Rsa1.0_03096.1_g00002.1, Rsa1.0_01120.1_g00007.1, Rsa1.0_03849.1_g00003.1, Rsa1.0_00088.1_g00035.1, Rsa1.0_01733.1_g00002.1, Rsa1.0_03414.1_g00001.1, Rsa1.0_02628.1_g00006.1, Rsa1.0_00341.1_g00005.1, Rsa1.0_00326.1_g00005.1, Rsa1.0_01081.1_g00036.1, Rsa1.0_00355.1_g00001.1, Rsa1.0_03213.1_g00002.1, Rsa1.0_05509.1_g00005.1, Rsa1.0_00503.1_g00011.1, Rsa1.0_02043.1_g00010.1, Rsa1.0_00639.1_g00003.1, Rsa1.0_04805.1_g00001.1, Rsa1.0_00717.1_g00008.1, Rsa1.0_00111.1_g00001.1,
Rsa1.0_02605.1_g00002.1, Rsa1.0_00384.1_g00004.1, Rsa1.0_01618.1_g00006.1, Rsa1.0_00540.1_g00014.1, Rsa1.0_00442.1_g00017.1, Rsa1.0_00999.1_g00003.1, Rsa1.0_00124.1_g00031.1, Rsa1.0_00713.1_g00010.1, Rsa1.0_00805.1_g00007.1, Rsa1.0_00751.1_g00005.1, Rsa1.0_00683.1_g00015.1, Rsa1.0_04055.1_g00002.1, Rsa1.0_02347.1_g00002.1, Rsa1.0_00706.1_g00034.1, Rsa1.0_02377.1_g00001.1, Rsa1.0_00873.1_g00003.1, Rsa1.0_00064.1_g00030.1, Rsa1.0_00244.1_g00002.1, Rsa1.0_01088.1_g00007.1, Rsa1.0_02987.1_g00001.1, Rsa1.0_00734.1_g00004.1, Rsa1.0_00237.1_g00022.1, Rsa1.0_02426.1_g00003.1, Rsa1.0_03414.1_g00004.1, Rsa1.0_01525.1_g00007.1,
Rsa1.0_00512.1_g00003.1, Rsa1.0_01161.1_g00008.1, Rsa1.0_02079.1_g00002.1, Rsa1.0_04061.1_g00002.1, Rsa1.0_01212.1_g00006.1, Rsa1.0_00111.1_g00002.1, Rsa1.0_02367.1_g00001.1, Rsa1.0_00712.1_g00005.1, Rsa1.0_02375.1_g00005.1, Rsa1.0_00023.1_g00014.1, Rsa1.0_01059.1_g00002.1, Rsa1.0_00449.1_g00012.1, Rsa1.0_00018.1_g00017.1, Rsa1.0_00361.1_g00016.1, Rsa1.0_03477.1_g00006.1, Rsa1.0_02508.1_g00003.1, Rsa1.0_02362.1_g00002.1, Rsa1.0_03174.1_g00002.1, Rsa1.0_03852.1_g00001.1, Rsa1.0_01943.1_g00004.1, Rsa1.0_03995.1_g00001.1, Rsa1.0_02605.1_g00001.1, Rsa1.0_00265.1_g00001.1, Rsa1.0_00015.1_g00084.1, Rsa1.0_01976.1_g00007.1,
Rsa1.0_04396.1_g00003.1, Rsa1.0_01254.1_g00005.1, Rsa1.0_00008.1_g00046.1, Rsa1.0_00067.1_g00037.1, Rsa1.0_00612.1_g00014.1, Rsa1.0_01537.1_g00021.1, Rsa1.0_01592.1_g00003.1, Rsa1.0_00497.1_g00002.1, Rsa1.0_00082.1_g00001.1, Rsa1.0_02257.1_g00004.1, Rsa1.0_01868.1_g00001.1, Rsa1.0_00269.1_g00029.1, Rsa1.0_00022.1_g00010.1, Rsa1.0_00437.1_g00013.1, Rsa1.0_02229.1_g00006.1, Rsa1.0_01339.1_g00008.1, Rsa1.0_01883.1_g00004.1, Rsa1.0_00542.1_g00010.1, Rsa1.0_01149.1_g00019.1, Rsa1.0_00009.1_g00030.1, Rsa1.0_04184.1_g00001.1, Rsa1.0_04274.1_g00001.1, Rsa1.0_00423.1_g00014.1, Rsa1.0_00632.1_g00007.1, Rsa1.0_02404.1_g00005.1,
Rsa1.0_00387.1_g00020.1, Rsa1.0_00133.1_g00014.1, Rsa1.0_00773.1_g00012.1, Rsa1.0_00736.1_g00006.1, Rsa1.0_01919.1_g00003.1, Rsa1.0_00571.1_g00010.1, Rsa1.0_05412.1_g00001.1, Rsa1.0_00423.1_g00010.1, Rsa1.0_00327.1_g00004.1, Rsa1.0_00510.1_g00004.1, Rsa1.0_00127.1_g00008.1, Rsa1.0_00055.1_g00038.1, Rsa1.0_00310.1_g00014.1, Rsa1.0_01388.1_g00004.1, Rsa1.0_00050.1_g00024.1, Rsa1.0_01981.1_g00006.1, Rsa1.0_00041.1_g00011.1, Rsa1.0_06092.1_g00004.1, Rsa1.0_00131.1_g00037.1, Rsa1.0_01460.1_g00008.1, Rsa1.0_01322.1_g00003.1, Rsa1.0_00140.1_g00006.1, Rsa1.0_06523.1_g00001.1, Rsa1.0_05648.1_g00002.1, Rsa1.0_00017.1_g00007.1,
Rsa1.0_01159.1_g00005.1, Rsa1.0_00100.1_g00018.1, Rsa1.0_02727.1_g00001.1, Rsa1.0_04745.1_g00001.1, Rsa1.0_00038.1_g00002.1, Rsa1.0_00989.1_g00003.1, Rsa1.0_01835.1_g00002.1, Rsa1.0_04438.1_g00003.1, Rsa1.0_02204.1_g00010.1, Rsa1.0_03336.1_g00004.1, Rsa1.0_00336.1_g00004.1, Rsa1.0_05032.1_g00003.1, Rsa1.0_00142.1_g00004.1, Rsa1.0_00630.1_g00022.1, Rsa1.0_00544.1_g00004.1, Rsa1.0_01285.1_g00002.1, Rsa1.0_01654.1_g00006.1, Rsa1.0_05491.1_g00001.1, Rsa1.0_01097.1_g00007.1, Rsa1.0_04449.1_g00004.1, Rsa1.0_01835.1_g00003.1, Rsa1.0_00473.1_g00018.1, Rsa1.0_02043.1_g00011.1, Rsa1.0_03001.1_g00002.1, Rsa1.0_04670.1_g00002.1,
Rsa1.0_00213.1_g00007.1, Rsa1.0_00523.1_g00015.1, Rsa1.0_00989.1_g00002.1, Rsa1.0_01942.1_g00004.1, Rsa1.0_00414.1_g00007.1, Rsa1.0_01110.1_g00006.1, Rsa1.0_00336.1_g00029.1, Rsa1.0_04602.1_g00001.1, Rsa1.0_00373.1_g00011.1, Rsa1.0_00044.1_g00013.1, Rsa1.0_02369.1_g00003.1, Rsa1.0_03697.1_g00004.1, Rsa1.0_03545.1_g00007.1, Rsa1.0_00302.1_g00022.1, Rsa1.0_02326.1_g00003.1, Rsa1.0_03068.1_g00002.1, Rsa1.0_00626.1_g00003.1, Rsa1.0_03099.1_g00005.1, Rsa1.0_00308.1_g00006.1, Rsa1.0_05596.1_g00001.1, Rsa1.0_01149.1_g00011.1, Rsa1.0_02727.1_g00002.1, Rsa1.0_00529.1_g00002.1, Rsa1.0_01448.1_g00006.1, Rsa1.0_00081.1_g00009.1,
Rsa1.0_01420.1_g00003.1, Rsa1.0_01132.1_g00001.1, Rsa1.0_03190.1_g00001.1, Rsa1.0_00124.1_g00030.1, Rsa1.0_00675.1_g00017.1, Rsa1.0_00329.1_g00032.1, Rsa1.0_00740.1_g00007.1, Rsa1.0_01729.1_g00004.1, Rsa1.0_01061.1_g00016.1, Rsa1.0_04985.1_g00003.1, Rsa1.0_04367.1_g00001.1, Rsa1.0_03964.1_g00006.1, Rsa1.0_01306.1_g00005.1, Rsa1.0_01667.1_g00002.1, Rsa1.0_00646.1_g00012.1, Rsa1.0_00679.1_g00013.1, Rsa1.0_04124.1_g00002.1, Rsa1.0_00154.1_g00018.1, Rsa1.0_00042.1_g00006.1, Rsa1.0_00273.1_g00025.1, Rsa1.0_00006.1_g00055.1, Rsa1.0_01528.1_g00001.1, Rsa1.0_01085.1_g00009.1, Rsa1.0_00564.1_g00012.1, Rsa1.0_00817.1_g00004.1,
Rsa1.0_06989.1_g00003.1, Rsa1.0_00383.1_g00036.1, Rsa1.0_00236.1_g00003.1, Rsa1.0_00055.1_g00027.1, Rsa1.0_00064.1_g00033.1, Rsa1.0_05874.1_g00002.1, Rsa1.0_01472.1_g00006.1, Rsa1.0_03856.1_g00002.1, Rsa1.0_00810.1_g00011.1, Rsa1.0_00224.1_g00038.1, Rsa1.0_02204.1_g00009.1, Rsa1.0_00037.1_g00053.1, Rsa1.0_00051.1_g00031.1, Rsa1.0_04396.1_g00002.1, Rsa1.0_00301.1_g00016.1, Rsa1.0_03508.1_g00001.1, Rsa1.0_01079.1_g00006.1, Rsa1.0_00107.1_g00071.1, Rsa1.0_00170.1_g00017.1, Rsa1.0_00249.1_g00016.1, Rsa1.0_00109.1_g00013.1, Rsa1.0_00639.1_g00008.1, Rsa1.0_02888.1_g00004.1, Rsa1.0_04438.1_g00005.1, Rsa1.0_00337.1_g00005.1,
Rsa1.0_00512.1_g00004.1, Rsa1.0_02541.1_g00005.1, Rsa1.0_00075.1_g00009.1, Rsa1.0_00612.1_g00015.1, Rsa1.0_00027.1_g00041.1, Rsa1.0_02326.1_g00006.1, Rsa1.0_05689.1_g00003.1, Rsa1.0_01372.1_g00006.1, Rsa1.0_00102.1_g00023.1, Rsa1.0_00857.1_g00007.1, Rsa1.0_05550.1_g00001.1, Rsa1.0_00637.1_g00003.1, Rsa1.0_00709.1_g00011.1, Rsa1.0_04040.1_g00003.1, Rsa1.0_00182.1_g00011.1, Rsa1.0_00926.1_g00013.1, Rsa1.0_00721.1_g00003.1, Rsa1.0_00442.1_g00002.1, Rsa1.0_02888.1_g00003.1, Rsa1.0_00092.1_g00028.1, Rsa1.0_01008.1_g00003.1, Rsa1.0_00467.1_g00020.1, Rsa1.0_00755.1_g00005.1, Rsa1.0_01363.1_g00003.1, Rsa1.0_00713.1_g00009.1,
Rsa1.0_05311.1_g00002.1, Rsa1.0_02676.1_g00002.1, Rsa1.0_00112.1_g00019.1, Rsa1.0_03054.1_g00002.1, Rsa1.0_03100.1_g00002.1, Rsa1.0_02166.1_g00002.1, Rsa1.0_00552.1_g00011.1, Rsa1.0_00364.1_g00001.1, Rsa1.0_02648.1_g00009.1, Rsa1.0_06154.1_g00001.1, Rsa1.0_03038.1_g00003.1, Rsa1.0_00613.1_g00007.1, Rsa1.0_02723.1_g00004.1, Rsa1.0_00946.1_g00007.1, Rsa1.0_00575.1_g00010.1, Rsa1.0_00179.1_g00003.1, Rsa1.0_00145.1_g00029.1, Rsa1.0_05616.1_g00003.1, Rsa1.0_00812.1_g00003.1, Rsa1.0_01357.1_g00009.1, Rsa1.0_00457.1_g00017.1, Rsa1.0_00376.1_g00013.1, Rsa1.0_01008.1_g00002.1, Rsa1.0_02099.1_g00006.1, Rsa1.0_00737.1_g00009.1,
Rsa1.0_03985.1_g00005.1, Rsa1.0_00902.1_g00002.1, Rsa1.0_04469.1_g00004.1, Rsa1.0_05755.1_g00004.1, Rsa1.0_00657.1_g00018.1, Rsa1.0_03382.1_g00004.1, Rsa1.0_04700.1_g00003.1, Rsa1.0_00556.1_g00003.1, Rsa1.0_00269.1_g00030.1, Rsa1.0_01344.1_g00003.1, Rsa1.0_00762.1_g00010.1, Rsa1.0_05577.1_g00002.1, Rsa1.0_00070.1_g00032.1, Rsa1.0_05863.1_g00002.1, Rsa1.0_00339.1_g00026.1, Rsa1.0_00058.1_g00001.1, Rsa1.0_00395.1_g00013.1, Rsa1.0_00784.1_g00008.1, Rsa1.0_00708.1_g00007.1, Rsa1.0_04475.1_g00001.1, Rsa1.0_05262.1_g00003.1, Rsa1.0_05110.1_g00001.1, Rsa1.0_00240.1_g00025.1, Rsa1.0_00205.1_g00033.1, Rsa1.0_00264.1_g00009.1,
Rsa1.0_01598.1_g00003.1, Rsa1.0_00028.1_g00017.1, Rsa1.0_06547.1_g00002.1, Rsa1.0_05583.1_g00002.1, Rsa1.0_00672.1_g00006.1, Rsa1.0_01696.1_g00013.1, Rsa1.0_01322.1_g00011.1, Rsa1.0_00009.1_g00040.1, Rsa1.0_00612.1_g00016.1, Rsa1.0_03233.1_g00004.1, Rsa1.0_01733.1_g00001.1, Rsa1.0_02411.1_g00004.1, Rsa1.0_02811.1_g00005.1, Rsa1.0_00129.1_g00024.1, Rsa1.0_00730.1_g00005.1, Rsa1.0_00882.1_g00004.1, Rsa1.0_00191.1_g00032.1, Rsa1.0_00951.1_g00019.1, Rsa1.0_02020.1_g00008.1, Rsa1.0_05688.1_g00001.1, Rsa1.0_00897.1_g00002.1, Rsa1.0_00689.1_g00003.1, Rsa1.0_01971.1_g00002.1, Rsa1.0_01527.1_g00001.1, Rsa1.0_00042.1_g00008.1,
Rsa1.0_00948.1_g00005.1, Rsa1.0_01204.1_g00001.1, Rsa1.0_00737.1_g00010.1, Rsa1.0_02825.1_g00003.1, Rsa1.0_02128.1_g00006.1, Rsa1.0_00116.1_g00035.1, Rsa1.0_04106.1_g00002.1, Rsa1.0_02120.1_g00006.1, Rsa1.0_00145.1_g00022.1, Rsa1.0_01388.1_g00003.1, Rsa1.0_00408.1_g00016.1, Rsa1.0_01081.1_g00007.1, Rsa1.0_01382.1_g00012.1, Rsa1.0_01803.1_g00018.1, Rsa1.0_00031.1_g00034.1, Rsa1.0_00623.1_g00018.1, Rsa1.0_00835.1_g00002.1, Rsa1.0_01076.1_g00005.1, Rsa1.0_00853.1_g00009.1, Rsa1.0_02641.1_g00004.1, Rsa1.0_03338.1_g00002.1, Rsa1.0_00159.1_g00049.1, Rsa1.0_01458.1_g00014.1, Rsa1.0_01452.1_g00010.1, Rsa1.0_00018.1_g00005.1,
Rsa1.0_00437.1_g00012.1, Rsa1.0_00533.1_g00004.1, Rsa1.0_00600.1_g00013.1, Rsa1.0_05636.1_g00001.1, Rsa1.0_04300.1_g00003.1, Rsa1.0_01149.1_g00018.1, Rsa1.0_03644.1_g00002.1, Rsa1.0_00724.1_g00001.1, Rsa1.0_01987.1_g00004.1, Rsa1.0_01973.1_g00001.1, Rsa1.0_00088.1_g00005.1, Rsa1.0_00951.1_g00018.1, Rsa1.0_01393.1_g00001.1, Rsa1.0_00051.1_g00022.1, Rsa1.0_00752.1_g00011.1, Rsa1.0_01219.1_g00009.1, Rsa1.0_06950.1_g00002.1, Rsa1.0_00740.1_g00006.1

Regulon: Rsa1.0_04980.1_g00001.1 targets
